# Chromatin organisation > histone chaperone activities > histone chaperone (NASP)

Organism: Tripterygium wilfordii
Source: MapMan bin assignment (PLAZA 5.0)

Genes assigned to this bin (1):
- TWI73G0228

Identifier: 12.2.5
Parent bin: Chromatin organisation > histone chaperone activities
